One subsystem of EMBL GEMs Desulfobacter curvatus DSM 3379, a genome-scale metabolic model of Desulfobacter curvatus DSM 3379: 4 reactions and 5 genes.
The model file names no subsystems; reactions are grouped by the subsystem or pathway that their identifiers have in BiGG, VMH, KEGG or MetaCyc, so a group may be only a fragment of its pathway.

reaction | equation | compartment | EC | gene rule | PMID
Adenylate kinase (Inorganic triphosphate) | AMP + Inorganic triphosphate <-> ADP + Diphosphate | cytosol | 2.7.4.3 | WP_020587061.1 | -
CMP deaminase | CMP + H+ + H2O -> Ammonium + UMP | cytosol | 3.5.4.12 | WP_020586829.1 | -
CTP synthase  NH3 | ATP + Ammonium + UTP -> ADP + CTP + 2 H+ + Phosphate | cytosol | 6.3.4.2 | WP_020587059.1 | -
5-Methylcytosine aminohydrolase | H+ + H2O + 5-Methylcytosine <-> Ammonium + Thymine | cytosol | 3.5.4.1 | WP_020585396.1 or WP_020589688.1 | -

Subsystem: Nucleotide Metabolism